A KEGG organism pathway
Organism: Phycicoccus endophyticus (Prokaryotes > Bacteria > Actinomycetota > Phycicoccus)
Genes are placed on KEGG's reference pathway by orthology. The organism may not use every step.

Reactions
  1-Acyl-sn-glycerol 3-phosphate => Phosphatidate. Phosphatidate + CoA <=> 1-Acyl-sn-glycerol 3-phosphate + Acyl-CoA (R02241, EC 2.3.1.51). Catalysed by 1-acyl-sn-glycerol-3-phosphate acyltransferase: H9L10_06845, H9L10_11860.
  1,2-Diacyl-sn-glycerol => Triacylglycerol. Triacylglycerol + CoA <=> 1,2-Diacyl-sn-glycerol + Acyl-CoA (R02251, EC 2.3.1.20). Catalysed by wax synthase / diacylglycerol O-acyltransferase: H9L10_02910.
  sn-Glycerol 3-phosphate => Glycerol. sn-Glycerol 3-phosphate + H2O <=> Glycerol + Orthophosphate (R00841, EC 3.1.3.21). Catalysed by glycerol-1-phosphatase: H9L10_04985.
  Glycerol => sn-Glycerol 3-phosphate. ATP + Glycerol <=> ADP + sn-Glycerol 3-phosphate (R00847, EC 2.7.1.30). Catalysed by glycerol kinase: glpK (H9L10_09460).
  Acyl phosphate + sn-Glycerol 3-phosphate => 1-Acyl-sn-glycerol 3-phosphate. Acyl phosphate + sn-Glycerol 3-phosphate <=> 1-Acyl-sn-glycerol 3-phosphate + Orthophosphate (R12241, EC 2.3.1.275). Catalysed by acyl phosphate:glycerol-3-phosphate acyltransferase: H9L10_07525.
  1,2-Diacyl-sn-glycerol => Phosphatidate. ATP + 1,2-Diacyl-sn-glycerol <=> ADP + Phosphatidate (R02240, EC 2.7.1.107). Catalysed by diacylglycerol kinase (ATP): H9L10_05950, H9L10_14440.
  D-Glyceraldehyde <=> D-Glycerate. D-Glyceraldehyde + NAD+ + H2O <=> D-Glycerate + NADH + H+ (R01752, EC 1.2.1.3). Catalysed by aldehyde dehydrogenase (NAD+): H9L10_02375.
  D-Glycerate => 2-Phospho-D-glycerate. D-Glycerate + ATP <=> 2-Phospho-D-glycerate + ADP (R08572, EC 2.7.1.165). Catalysed by glycerate 2-kinase: H9L10_07000, H9L10_13875.

Name of this pathway: Glycerolipid metabolism - Phycicoccus endophyticus
KEGG pathway pei00561
Class: Metabolism > Lipid metabolism
